# Photosynthesis > photophosphorylation > chlororespiration > NADH dehydrogenase-like (NDH) complex > subcomplex B

Organism: Capsicum annuum
Source: MapMan bin assignment (PLAZA 5.0)

Photosynthesis > photophosphorylation > chlororespiration > NADH dehydrogenase-like (NDH) complex > subcomplex B > component PnsB1/NDF1 (1):
CAN.G407.66

Photosynthesis > photophosphorylation > chlororespiration > NADH dehydrogenase-like (NDH) complex > subcomplex B > component PnsB2/NDF2 (1):
CAN.G317.15

Photosynthesis > photophosphorylation > chlororespiration > NADH dehydrogenase-like (NDH) complex > subcomplex B > component PnsB3/NDF4 (1):
CAN.G479.23

Photosynthesis > photophosphorylation > chlororespiration > NADH dehydrogenase-like (NDH) complex > subcomplex B > component PnsB4/NDF6 (1):
- CAN.G846.12

Identifier: 1.1.8.1.3
Parent bin: Photosynthesis > photophosphorylation > chlororespiration > NADH dehydrogenase-like (NDH) complex
Child terms with annotated genes: Photosynthesis > photophosphorylation > chlororespiration > NADH dehydrogenase-like (NDH) complex > subcomplex B > component PnsB1/NDF1 (1); Photosynthesis > photophosphorylation > chlororespiration > NADH dehydrogenase-like (NDH) complex > subcomplex B > component PnsB2/NDF2 (1); Photosynthesis > photophosphorylation > chlororespiration > NADH dehydrogenase-like (NDH) complex > subcomplex B > component PnsB3/NDF4 (1); Photosynthesis > photophosphorylation > chlororespiration > NADH dehydrogenase-like (NDH) complex > subcomplex B > component PnsB4/NDF6 (1)
